Organism: Lotus japonicus
Source: MapMan bin assignment (PLAZA 5.0)

Genes assigned to this bin (1):
- Lj6g0003031

MapMan bin: Protein homeostasis > ubiquitin-proteasome system > 26S proteasome > 20S core particle > alpha-type components > component alpha type-7
Identifier: 19.2.5.1.1.7
Parent bin: Protein homeostasis > ubiquitin-proteasome system > 26S proteasome > 20S core particle > alpha-type components
